Organism: Neobacillus drentensis JC05, genome GCF_021560175.1 (Bacilli); 1 of 37 orthologous groups of one pathway present.

- MltE, Lytic murein transglycosylase or regulatory protein (may contain LysM/invasin domain), includes type III secretion system proteins IagB/IpgF/YsaH (COG0741): L1999_RS02330 (WP_235742057.1, 219 aa)
Not found in this genome: FlgN (COG3418), LcrH (COG6021), LcrQ (COG6030), SctA (COG6009), SctB (COG6010), SctD (COG6011), SctE (COG5613), SctF (COG6012), SctG (COG3126), SctI (COG6013), SctJ (COG4669), SctK (COG6014), SctL (COG1317), SctN (COG1157), SctO (COG6015), SctP (COG6016), SctQ (COG1886), SctR (COG4790), SctS (COG4794), SctT (COG4791), SctU (COG4792), SctV (COG4789), SctW (COG6017), SycN (COG6023), TyeA (COG6024), YlqH (COG2257), YopE (COG6025), YopH (COG5599), YopM (COG4886), YopP (COG6026), YopR (COG6028), YopT (COG6029), YscB (COG6020), YscE (COG6019), YscG (COG6018), YscX (COG6022)

Pathway or system: Type III secretion system.
